# Carbapenem biosynthesis - Hafnia alvei
KEGG pathway hav00332
Organism: Hafnia alvei (Prokaryotes > Bacteria > Enterobacteria > Hafnia)
The steps and any description are KEGG's general ones. This genome's genes are matched to them by orthology.
Only part of this genome's gene assignments is listed here.
Class: Metabolism > Biosynthesis of other secondary metabolites

Carbapenems are broad-spectrum beta-lactam antibiotics, which are often considered as the antibiotics of last resort. A naturally occurring carbapenem, thienamycin, was first discovered in Streptomyces cattleya. This diagram shows how a simple carbapenem, carbapenem-3-carboxylate, is synthesized from malonyl-CoA and pyrroline-5-carboxylate. For structurally complex carbapenems, such as thienamycin, olivanic acid, epi-thienamycin and carbapenems of the OA-6129 group, uncertainty remains about the mechanism and timing for the inversion of the C-5 carbapenam bridgehead, the desaturation of the C-2/C-3 bond and the attachment of the C-2 and C-6 side chains.

Reactions
  L-Glutamate => L-Glutamyl 5-phosphate. ATP + L-Glutamate <=> ADP + L-Glutamyl 5-phosphate (R00239, EC 2.7.2.11). Catalysed by glutamate 5-kinase: AT03_17165.
